TRNA-queuosine biosynthesis in Leadbetterella byssophila DSM 17132

Class: tRNA modification. Proteins placed by automatic annotation (unreviewed entries).

Member: tRNA-guanosine(34) preQ1 transglycosylase (EC 2.4.2.29). Genes: tgt (Lbys_2895, E4RSI7)
  7-aminomethyl-7-carbaguanine + guanosine(34) in tRNA = 7-aminomethyl-7-carbaguanosine(34) in tRNA + guanine [RHEA:24104]
Member: S-adenosylmethionine:tRNA ribosyltransferase-isomerase (EC 2.4.99.17). Genes: queA (Lbys_0451, E4RWQ7), queA (Lbys_3574, E4RZT0)
  7-aminomethyl-7-carbaguanosine(34) in tRNA + S-adenosyl-L-methionine = epoxyqueuosine(34) in tRNA + adenine + L-methionine + 2 H(+) [RHEA:32155]
